L-valine biosynthesis in Paraglaciecola arctica BSs20135

Class: Amino-acid biosynthesis. Proteins placed by automatic annotation (unreviewed entries).

Sub-pathway: L-valine from pyruvate
Step 1 of 4: acetolactate synthase (EC 2.2.1.6). Genes: ilvH (GARC_3311, K6XHZ1), ilvI (GARC_3310, K6YU74)
  2 pyruvate + H(+) = (2S)-2-acetolactate + CO2 [RHEA:25249]
Step 2 of 4: ketol-acid reductoisomerase (NADP(+)) (EC 1.1.1.86); ketol-acid reductoisomerase [NAD(P)(+)] (EC 1.1.1.383). Genes: ilvC (GARC_1008, K6XBI7)
  (2R)-2,3-dihydroxy-3-methylbutanoate + NADP(+) = (2S)-2-acetolactate + NADPH + H(+) [RHEA:22068]
  (2R,3R)-2,3-dihydroxy-3-methylpentanoate + NADP(+) = (S)-2-ethyl-2-hydroxy-3-oxobutanoate + NADPH + H(+) [RHEA:13493]
Step 3 of 4: dihydroxy-acid dehydratase (EC 4.2.1.9). Genes: ilvD (GARC_0992, K6YMV5)
  (2R)-2,3-dihydroxy-3-methylbutanoate = 3-methyl-2-oxobutanoate + H2O [RHEA:24809]
  (2R,3R)-2,3-dihydroxy-3-methylpentanoate = (S)-3-methyl-2-oxopentanoate + H2O [RHEA:27694]
